Organism: Rodentibacter mrazii. Proteins placed by automatic annotation (unreviewed entries).

Sub-pathway: D-glycero-alpha-D-manno-heptose 7-phosphate and D-glycero-beta-D-manno-heptose 7-phosphate from sedoheptulose 7-phosphate
Step 1 of 1: D-sedoheptulose-7-phosphate isomerase (EC 5.3.1.28). Genes: gmhA (BKK47_06110, A0A1V3IFP0)
  2 D-sedoheptulose 7-phosphate = D-glycero-alpha-D-manno-heptose 7-phosphate + D-glycero-beta-D-manno-heptose 7-phosphate [RHEA:27489]

Pathway: D-glycero-D-manno-heptose 7-phosphate biosynthesis (carbohydrate biosynthesis) in Rodentibacter mrazii.
